Organism: Trichinella spiralis. Proteins placed by automatic annotation (unreviewed entries).

Sub-pathway: selenocysteinyl-tRNA(Sec) from L-seryl-tRNA(Sec) (archaeal/eukaryal route)
Step 2 of 2: O-phospho-L-seryl-tRNA(Sec):L-selenocysteinyl-tRNA synthase (EC 2.9.1.2). Genes: sepsecs (T01_15555, A0A0V1B2L9)
  O-phospho-L-seryl-tRNA(Sec) + selenophosphate + H2O = L-selenocysteinyl-tRNA(Sec) + 2 phosphate [RHEA:25041]

Pathway: selenocysteinyl-tRNA(Sec) biosynthesis (aminoacyl-trna biosynthesis) in Trichinella spiralis.
